MapMan bin: Phytohormone action > cytokinin > perception and signal transduction > B-type ARR response activator
Species: Arabidopsis thaliana
Database: MapMan bin assignment (PLAZA 5.0)
Identifier: 11.4.2.4
Parent bin: Phytohormone action > cytokinin > perception and signal transduction

Genes assigned to this bin (9):
RR13, RR19, RR12, RR18, RR14, RR1, RR2, RR10, RR21
